acetate conversion to acetyl-CoA

Organism: Spirodela polyrhiza
Source: SpirodelaCyc enzyme list, placed on PMN pathways by enzyme name (computationally predicted pathway/genome database)

Reactions in order:
1. coenzyme A + acetate + ATP <=> acetyl-CoA + diphosphate + AMP (EC 6.2.1.1; ACETATE--COA-LIGASE-RXN)
   enzyme: acetyl-CoA synthetase (AMP-forming), encoded by SPIPO12G0012600, SPIPO3G0025800, SPIPO9G0011100, SPIPO7G0068600

Genes (4): SPIPO12G0012600, SPIPO3G0025800, SPIPO9G0011100, SPIPO7G0068600

Identifier: PWY0-1313
Synonyms: acetic acid conversion to acetyl-CoA
Pathway class: Carboxylic Acid Degradation
Evidence in the reference record: experimental

Summary (from the reference record of this pathway):
This pathway is widely spread, and is found in archaea, bacteria and eukarya.

When halophilic archaebacteria grow on glucose they form acetate which is excreted into the medium. This conversion is catalyzed by the enzyme acetate-CoA ligase (ADP-forming) (see acetate formation from acetyl-CoA II). In stationary phase the cells consume the excreted acetate, in a pathway that involves its conversion back to acetyl-CoA. This reverse reaction is not catalyzed by acetate-CoA ligase (ADP-forming), but by acetyl-CoA synthetase (AMP-forming) [PMID 11409546].

In yeasts, respiratory dissimilation of pyruvate is initiated by its conversion into acetyl-CoA, which occurs either a direct reaction catalyzed by the mitochondrial pyruvate dehydrogenase complex, or via an indirect route, involving pyruvate decarboxylase, acetaldehyde dehydrogenase and acetyl-coenzyme A synthetase [PMID 13522696, 8012582].

Acetate plays multiple roles in the metabolism of Escherichia coli K-12. In the absence of other substrates acetate can serve as a total source of carbon and energy. The acs pathway (named after the acs gene, which encodes acetyl-CoA synthetase (AMP-forming) in this organism) is an inducible pathway that plays a major role in the aerobic utilization of acetate. Mutant strains blocked in the acs pathway grow poorly on acetate. Mutants blocked in both pathways are unable to grow on acetate. Because it is a high-affinity system, the acs pathway is the major scavenger of acetate when extracellular concentrations of it are low. It also enables Escherichia coli to utilize propanoate. Reviewed in Clark, D.P. and John E. Cronan. EcoSal module 3.4.4 [ECOSAL].
